Organism: Cenchrus purpureus
Source: MapMan bin assignment (PLAZA 5.0)

Genes assigned to this bin (14):
GWHGAORA004420, GWHGAORA025632, GWHGAORA026089, GWHGAORA028193, GWHGAORA029623, GWHGAORA032905, GWHGAORA032906, GWHGAORA039485, GWHGAORA042101, GWHGAORA052974, GWHGAORA054274, GWHGAORA056889, GWHGAORA061132, GWHGAORA063960

MapMan bin: RNA biosynthesis > transcriptional regulation > phosphatase-type transcription factor (DBP)
Identifier: 15.5.36
Parent bin: RNA biosynthesis > transcriptional regulation
